A KEGG organism pathway
Organism: Pseudomonas nunensis (Prokaryotes > Bacteria > other Gammaproteobacteria > Pseudomonas)
Genes are placed on KEGG's reference pathway by orthology. The organism may not use every step.
Only part of this genome's gene assignments is listed here.

Reactions:
* L-Tyrosine <=> 3-(4-Hydroxyphenyl)pyruvate. L-Tyrosine + 2-Oxoglutarate <=> 3-(4-Hydroxyphenyl)pyruvate + L-Glutamate (R00734, EC 2.6.1.1, 2.6.1.9). Catalysed by aspartate aminotransferase: NK667_06935, NK667_09355, NK667_23430; aspartate aminotransferase: NK667_19445; histidinol-phosphate aminotransferase: hisC (NK667_03965), hisC (NK667_22775).

The pathway described above: Novobiocin biosynthesis - Pseudomonas nunensis
KEGG pathway pnb00401
Class: Metabolism > Biosynthesis of other secondary metabolites
